# Sarm1
Organism: Rattus norvegicus (translated from human by orthology)
Evidence: text mining, prediction, high-throughput screens or automatic expansion of pathway diagrams; not curated as such by hand
Identifier: D3ZUM2
Protein name: NAD(+) hydrolase SARM1

Text-mined or predicted regulation:
Transcription factors without a cited paper, each regulates transcription of Sarm1: A0A8I5ZMQ8, Egr1, Gata3, Mitf, Spi1 [PAZAR, DoRothEA confidence D]; A6K7B1 [ENCODE-proximal]; Foxa1, Hnf4a [ENCODE-proximal, PAZAR, DoRothEA confidence D]; Tfap2c [JASPAR, PAZAR, DoRothEA confidence C]